Pathway: Efferocytosis - Plasmodium vivax
KEGG pathway pvx04148
Organism: Plasmodium vivax (Eukaryotes > Protists > Alveolates > Apicomplexans)
Genes are placed on KEGG's reference pathway by orthology. The organism may not use every step.
Class: Cellular Processes > Transport and catabolism

Interactions and regulation (reference wiring, genes placed by orthology):
PVX_097605 [VPS11] group (PVX_097605 [VPS11], PVX_100945 [VPS16], PVX_122315 [VPS18], PVX_086960 [VPS33A]) binds PVX_098605 [RAB7A].

Genes:
PVX_091340: mitogen-activated protein kinase 2, putative [K04371; EC 2.7.11.24]
PVX_092270: hypothetical protein, conserved [K26935]
PVX_096345: hypothetical protein, conserved [K26935]
PVX_111255: hypothetical protein, conserved [K26935]
PVX_097605: hypothetical protein, conserved [K20179]
PVX_100945: hypothetical protein, conserved [K20180]
PVX_122315: hypothetical protein, conserved [K20181]
PVX_086960: cacuolar protein sorting 33A, putative [K20182]
PVX_098605: small GTPase Rab7, putative [K07897; EC 3.6.5.2]
PVX_098770: arginase, putative [K01476; EC 3.5.3.1]
PVX_118520: ubiquinol cytochrome c oxidoreductase, putative [K00411; EC 7.1.1.8]
